Glyoxylate and dicarboxylate metabolism - Azospirillum baldaniorum Sp245
KEGG pathway abs00630
Organism: Azospirillum baldaniorum Sp245 (Prokaryotes > Bacteria > Alphaproteobacteria > Azospirillum)
Genes are placed on KEGG's reference pathway by orthology. The organism may not use every step.
Class: Metabolism > Carbohydrate metabolism

## Glyoxylate cycle (module M00012, complete in this genome)
Step 1: Acetyl-CoA + Oxaloacetate <=> Citrate. Citrate + CoA <=> Acetyl-CoA + H2O + Oxaloacetate (R00351, EC 2.3.3.1, 2.3.3.5). Catalysed by citrate synthase: AZOBR_100294, AZOBR_100295, gltA (AZOBR_p280099); 2-methylcitrate synthase: prpC (AZOBR_p270029).
Step 2: Citrate <=> cis-Aconitate. Citrate <=> cis-Aconitate + H2O (R01325, EC 4.2.1.3). Catalysed by aconitate hydratase: acnA (AZOBR_40067); aconitate hydratase 2 / 2-methylisocitrate dehydratase: acnB (AZOBR_p150017).
Step 3: cis-Aconitate <=> Isocitrate. Isocitrate <=> cis-Aconitate + H2O (R01900, EC 4.2.1.3). Catalysed by aconitate hydratase: acnA; aconitate hydratase 2 / 2-methylisocitrate dehydratase: acnB.
Step 4: Isocitrate => Glyoxylate. Isocitrate <=> Succinate + Glyoxylate (R00479, EC 4.1.3.1). Catalysed by isocitrate/methylisocitrate lyase: aceA (AZOBR_10531).
Step 5: Acetyl-CoA + Glyoxylate <=> (S)-Malate. (S)-Malate + CoA <=> Acetyl-CoA + H2O + Glyoxylate (R00472, EC 2.3.3.9). Catalysed by malate synthase: mls (AZOBR_40127), AZOBR_70096.
Step 6: (S)-Malate <=> Oxaloacetate. (S)-Malate + NAD+ <=> Oxaloacetate + NADH + H+ (R00342, EC 1.1.1.37). Catalysed by malate dehydrogenase: mdh (AZOBR_200162).

## Propanoyl-CoA metabolism, propanoyl-CoA => succinyl-CoA (module M00741, complete in this genome)
Step 1: Propanoyl-CoA => (S)-Methylmalonyl-CoA. ATP + Propanoyl-CoA + HCO3- <=> ADP + Orthophosphate + (S)-Methylmalonyl-CoA (R01859, EC 6.4.1.3). Catalysed by propionyl-CoA carboxylase alpha subunit: AZOBR_p1140104; propionyl-CoA carboxylase beta subunit: AZOBR_p1140103.
Step 2: (S)-Methylmalonyl-CoA => (R)-Methylmalonyl-CoA. (R)-Methylmalonyl-CoA <=> (S)-Methylmalonyl-CoA (R02765, EC 5.1.99.1). Catalysed by methylmalonyl-CoA/ethylmalonyl-CoA epimerase: mce (AZOBR_100260).
Step 3: (R)-Methylmalonyl-CoA <=> Succinyl-CoA (R00833, EC 5.4.99.2). Catalysed by methylmalonyl-CoA mutase: mutB1 (AZOBR_p1140106), mutB2 (AZOBR_p270018), mutAa (AZOBR_p270020).

## Ethylmalonyl pathway (module M00373, partly present)
Step 1: Acetyl-CoA => Acetoacetyl-CoA. 2 Acetyl-CoA <=> CoA + Acetoacetyl-CoA (R00238, EC 2.3.1.9). Catalysed by acetyl-CoA C-acetyltransferase: AZOBR_p210010, AZOBR_p210011, AZOBR_p270122, atoB (AZOBR_p330145), phbA (AZOBR_p440018).
Step 2: Acetoacetyl-CoA => (R)-3-Hydroxybutanoyl-CoA. (R)-3-Hydroxybutanoyl-CoA + NADP+ <=> Acetoacetyl-CoA + NADPH + H+ (R01977, EC 1.1.1.36). Catalysed by acetoacetyl-CoA reductase: phbB (AZOBR_p280010), phbB (AZOBR_p440019).
Step 3: (R)-3-Hydroxybutanoyl-CoA => Crotonoyl-CoA. (R)-3-Hydroxybutanoyl-CoA <=> Crotonoyl-CoA + H2O (R03027, EC 4.2.1.55). Catalysed by 3-hydroxybutyryl-CoA dehydratase: AZOBR_70019, AZOBR_p310108.
Step 4: Crotonoyl-CoA => (2S)-Ethylmalonyl-CoA. Reaction R09291. No gene is listed for this step.
Step 5: (2S)-Ethylmalonyl-CoA <=> (2R)-Ethylmalonyl-CoA (R09979, EC 5.1.99.1). Catalysed by methylmalonyl-CoA/ethylmalonyl-CoA epimerase: mce.
Step 6: (2R)-Ethylmalonyl-CoA => (2S)-Methylsuccinyl-CoA. Reaction R09292. No gene is listed for this step.
Step 7: (2S)-Methylsuccinyl-CoA => 2-Methylfumaryl-CoA. (2S)-Methylsuccinyl-CoA + Electron-transferring flavoprotein <=> 2-Methylfumaryl-CoA + Reduced electron-transferring flavoprotein (R09293, EC 1.3.8.12). Catalysed by (2S)-methylsuccinyl-CoA dehydrogenase: AZOBR_p410033.
Step 8: 2-Methylfumaryl-CoA => L-erythro-3-Methylmalyl-CoA. Reaction R05076. No gene is listed for this step.
Step 9: L-erythro-3-Methylmalyl-CoA => Propanoyl-CoA + Glyoxylate. Reaction R00934. No gene is listed for this step.
Step 10: Glyoxylate <=> L-Malyl-CoA. Reaction R00473. No gene is listed for this step.
Step 11: L-Malyl-CoA => (S)-Malate. Reaction R10612. No gene is listed for this step.
Step 12: From the product of step 9: Propanoyl-CoA => (S)-Methylmalonyl-CoA. Reaction R01859 (AZOBR_p1140104, AZOBR_p1140103), as in step 1 of module M00741.
Step 13: (S)-Methylmalonyl-CoA => (R)-Methylmalonyl-CoA. Reaction R02765 (mce), as in step 2 of module M00741.
Step 14: (R)-Methylmalonyl-CoA => Succinyl-CoA. Reaction R00833 (mutB1, mutB2, mutAa), as in step 3 of module M00741.

## Further reactions
* 2-Phosphoglycolate => Glycolate. 2-Phosphoglycolate + H2O <=> Glycolate + Orthophosphate (R01334, EC 3.1.3.18). Catalysed by phosphoglycolate phosphatase: AZOBR_100190, cbbZ (AZOBR_140160), AZOBR_p110018, cbbZ (AZOBR_p430038).
* Glycolate + Oxygen <=> Glyoxylate + Hydrogen peroxide (R00475, EC 1.1.3.15). Catalysed by glycolate dehydrogenase FAD-linked subunit: glcD (AZOBR_70163); glycolate dehydrogenase FAD-binding subunit: glcE (AZOBR_70164); glycolate dehydrogenase iron-sulfur subunit: glcF (AZOBR_70165).
* Hydrogen peroxide => Oxygen. 2 Hydrogen peroxide <=> Oxygen + 2 H2O (R00009, EC 1.11.1.6). Catalysed by catalase: katA (AZOBR_20017), katA (AZOBR_p440183).
* Glycine => L-Serine. 5,10-Methylenetetrahydrofolate + Glycine + H2O <=> Tetrahydrofolate + L-Serine (R00945, EC 2.1.2.1). Catalysed by glycine hydroxymethyltransferase: glyA (AZOBR_140239).
* Hydroxypyruvate => D-Glycerate. D-Glycerate + NAD+ <=> Hydroxypyruvate + NADH + H+ (R01388, EC 1.1.1.26, 1.1.1.81). Catalysed by glyoxylate reductase: AZOBR_10293; glyoxylate/hydroxypyruvate reductase: AZOBR_40255.
* Hydroxypyruvate => D-Glycerate. D-Glycerate + NADP+ <=> Hydroxypyruvate + NADPH + H+ (R01392, EC 1.1.1.79, 1.1.1.81). Catalysed by glyoxylate/hydroxypyruvate reductase: AZOBR_40255.
* Glycine => Ammonia. Glycine + Tetrahydrofolate + NAD+ <=> 5,10-Methylenetetrahydrofolate + Ammonia + CO2 + NADH + H+ (R01221, EC 1.4.1.27). Catalysed by dihydrolipoyl dehydrogenase: lpdA (AZOBR_40292), lpdA (AZOBR_p110002); glycine cleavage system T protein (aminomethyltransferase): gcvT (AZOBR_150031); glycine cleavage system H protein: gcvH (AZOBR_150030).
* Glyoxylate => 2-Hydroxy-3-oxopropanoate. 2 Glyoxylate <=> 2-Hydroxy-3-oxopropanoate + CO2 (R00013, EC 4.1.1.47). Catalysed by tartronate-semialdehyde synthase: gcl (AZOBR_110008).
* Formate <=> CO2. Formate + NAD+ <=> H+ + CO2 + NADH (R00519, EC 1.17.1.9). Catalysed by formate dehydrogenase major subunit: fdhA (AZOBR_70054), fdoG (AZOBR_p1100044), fdsA (AZOBR_p110139), fdhA (AZOBR_p1110010); formate dehydrogenase iron-sulfur subunit: fdhB (AZOBR_70055), fdoH (AZOBR_p1100043), fdsB (AZOBR_p110138), fdhB (AZOBR_p1110011); formate dehydrogenase subunit delta: fdsD (AZOBR_p110141); formate dehydrogenase subunit gamma: fdnI (AZOBR_70057), fdoI (AZOBR_p1100042), fdsG (AZOBR_p110137), fdnI (AZOBR_p1110012); formate dehydrogenase beta subunit: fdhB (AZOBR_p470033).
* Oxalyl-CoA => Formyl-CoA. Oxalyl-CoA <=> Formyl-CoA + CO2 (R01908, EC 4.1.1.8). Catalysed by oxalyl-CoA decarboxylase: oxc (AZOBR_p470034).
* Formyl-CoA => Oxalyl-CoA + Formate. Formyl-CoA + Oxalate <=> Formate + Oxalyl-CoA (R07290, EC 2.8.3.16). Catalysed by formyl-CoA transferase: frc (AZOBR_p470024).
* Glycolate <=> Glyoxylate. Glycolate + NADP+ <=> Glyoxylate + NADPH + H+ (R00465, EC 1.1.1.79). Catalysed by glyoxylate/hydroxypyruvate reductase: AZOBR_40255.
* Glycolate => Glyoxylate. Glycolate + Acceptor <=> Glyoxylate + Reduced acceptor (R00476, EC 1.1.99.14). Catalysed by glycolate dehydrogenase FAD-linked subunit: glcD; glycolate dehydrogenase FAD-binding subunit: glcE; glycolate dehydrogenase iron-sulfur subunit: glcF.
* Glycolate <=> Glyoxylate. Glycolate + NAD+ <=> Glyoxylate + NADH + H+ (R00717, EC 1.1.1.26). Catalysed by glyoxylate reductase: AZOBR_10293.
* L-Glutamate => L-Glutamine. ATP + L-Glutamate + Ammonia <=> ADP + Orthophosphate + L-Glutamine (R00253, EC 6.3.1.2). Catalysed by glutamine synthetase: glnA (AZOBR_100228), puuA (AZOBR_130018).
* Hydroxypyruvate <=> 2-Hydroxy-3-oxopropanoate (R01394, EC 5.3.1.22). Catalysed by hydroxypyruvate isomerase: hyi (AZOBR_110007), AZOBR_p350014.
* D-Glycerate <=> 2-Hydroxy-3-oxopropanoate. D-Glycerate + NAD+ <=> 2-Hydroxy-3-oxopropanoate + NADH + H+ (R01745, EC 1.1.1.60). Catalysed by 2-hydroxy-3-oxopropionate reductase: glxR (AZOBR_110006).
* D-Glycerate <=> 2-Hydroxy-3-oxopropanoate. D-Glycerate + NADP+ <=> 2-Hydroxy-3-oxopropanoate + NADPH + H+ (R01747, EC 1.1.1.60). Catalysed by 2-hydroxy-3-oxopropionate reductase: glxR.
* D-Glycerate => 2-Phospho-D-glycerate. D-Glycerate + ATP <=> 2-Phospho-D-glycerate + ADP (R08572, EC 2.7.1.165). Catalysed by glycerate 2-kinase: hydroxypyruvate reductase (AZOBR_110005).
* Acetate => Acetyl-CoA. ATP + Acetate + CoA <=> AMP + Diphosphate + Acetyl-CoA (R00235, EC 6.2.1.1). Catalysed by acetyl-CoA synthetase: acsA (AZOBR_10049), AZOBR_160074, AZOBR_p1130006, AZOBR_p210023.
* 4-Hydroxy-2-oxoglutarate <=> Pyruvate + Glyoxylate (R00470, EC 4.1.3.42). Catalysed by 2-dehydro-3-deoxyphosphogluconate aldolase / (4S)-4-hydroxy-2-oxoglutarate aldolase: eda (AZOBR_p410049).
* N-Formylderivatives => Formate. N-Formyl-L-glutamate + H2O <=> Formate + L-Glutamate (R00525, EC 3.5.1.68). Catalysed by N-formylglutamate deformylase: AZOBR_110044, hutG (AZOBR_p220092).
* N-Formylderivatives => Formate. 10-Formyltetrahydrofolate + H2O <=> Formate + Tetrahydrofolate (R00944, EC 3.5.1.10). Catalysed by formyltetrahydrofolate deformylase: purU (AZOBR_p1170005).

## Modules complete in this genome
* Glyoxylate cycle (M00012)
* Propanoyl-CoA metabolism, propanoyl-CoA => succinyl-CoA (M00741)
